Nitrate reduction (denitrification) in Pistricoccus aurantiacus

Class: Nitrogen metabolism. Proteins placed by automatic annotation (unreviewed entries).

Sub-pathway: dinitrogen from nitrate
Step 4 of 4: nitrous-oxide reductase (EC 1.7.2.4). Genes: nosZ (FGL86_09345, A0A5B8SWU6)
  N2 + 2 Fe(III)-[cytochrome c] + H2O = nitrous oxide + 2 Fe(II)-[cytochrome c] + 2 H(+) [RHEA:43108]
